Organism: Siccibacter colletis YSD YN2, genome GCF_025914095.1 (Gammaproteobacteria); 6 of 8 orthologous groups of one pathway present.

- PdxB, 4-phosphoerythronate dehydrogenase (COG1052; EC 1.1.1.290): KFZ77_RS00700 (WP_264385182.1, 324 aa), KFZ77_RS09990 (WP_031519290.1, 328 aa)
- dxs, Deoxyxylulose-5-phosphate synthase (COG1154; EC 2.2.1.7): KFZ77_RS04495 (WP_264385547.1, 620 aa)
- pdxA, 4-hydroxy-L-threonine phosphate dehydrogenase PdxA (COG1995; EC 1.1.1.262): KFZ77_RS03315 (WP_031518630.1, 329 aa)
- pdxJ, Pyridoxine 5'-phosphate synthase PdxJ (COG0854; EC 2.6.99.2): KFZ77_RS14535 (WP_264384592.1, 243 aa)
- pdxK, Pyridoxal/pyridoxine/pyridoxamine kinase (COG2240; EC 2.7.1.35): KFZ77_RS08445 (WP_031522493.1, 286 aa)
- pdxH, Pyridoxine/pyridoxamine 5'-phosphate oxidase (COG0259; EC 1.4.3.5): KFZ77_RS08435 (WP_264385974.1, 218 aa)
Not found in this genome: SNZ1 (COG0214), SNZ2 (COG0311)

Pathway or system: Pyridoxal phosphate biosynthesis.
